Organism: Pedococcus dokdonensis. Proteins placed by automatic annotation (unreviewed entries).

Member: thymidylate synthase (EC 2.1.1.45). Genes: thyA (SAMN04489867_1529, A0A1H0Q9Z3)
  dUMP + (6R)-5,10-methylene-5,6,7,8-tetrahydrofolate = 7,8-dihydrofolate + dTMP [RHEA:12104]

Pathway: dTTP biosynthesis (pyrimidine metabolism) in Pedococcus dokdonensis.
